Propanoate metabolism in Geoglobus ahangari
Subsystem of KBase model GCF_001006045.1, a genome-scale metabolic model of Geoglobus ahangari. It holds 4 reactions and 3 genes.
The model file names no subsystems; reactions are grouped by the subsystem or pathway that their identifiers have in BiGG, VMH, KEGG or MetaCyc, so a group may be only a fragment of its pathway.

1. propanoyl-CoA:formate C-propanoyltransferase (rxn04794_c0), EC 2.3.1.-, 2.3.1.54
   CoA + 2-Oxobutyrate ⇌ Formate + Propionyl-CoA  (cytosol)
   Genes: GAH_RS08135
   KEGG R06987

2. Propanoate:CoA ligase (ADP-forming) (rxn00669_c0), EC 6.2.1.13
   ATP + CoA + Propionate ⇌ ADP + Phosphate + Propionyl-CoA  (cytosol)
   Genes: GAH_RS05560 and GAH_RS09395
   KEGG R00920

3. ATP:propanoate adenylyltransferase (rxn00986_c0), EC 6.2.1.1, 6.2.1.17
   PPi + Propionyladenylate → ATP + Propionate  (cytosol)
   Genes: GAH_RS05560 and GAH_RS09395
   KEGG R01354

4. Propionyladenylate:CoA propionyltransferase (rxn00675_c0), EC 6.2.1.1, 6.2.1.17
   CoA + Propionyladenylate → AMP + H+ + Propionyl-CoA  (cytosol)
   Genes: GAH_RS05560 and GAH_RS09395
   KEGG R00926